MapMan bin: Cellular respiration > tricarboxylic acid cycle > mitochondrial NAD-dependent malate dehydrogenase
Species: Phyllostachys edulis
Database: MapMan bin assignment (PLAZA 5.0)
Identifier: 2.3.8
Parent bin: Cellular respiration > tricarboxylic acid cycle

Genes assigned to this bin (4):
- PH02Gene04191
- PH02Gene14211
- PH02Gene22252
- PH02Gene50011
